# LOC107412147 targets

Organism: Ziziphus jujuba
Source: PlantRegMap
Method: promoter motif matches that lie in conserved elements or pass the FunTFBS conservation filter

Targets with a functional binding site (FunTFBS) (4):
LOC107405815 LOC107414151 LOC107416712 LOC107421307

Targets with a motif in a conserved element (12):
LOC107403323, LOC107406940, LOC107410547, LOC107415162, LOC107415533, LOC107418009, LOC107426419, LOC107426930, LOC107428703, LOC107435586, TRNAA-UGC, TRNAI-GAU

Product: trihelix transcription factor GTL2
